Organism: Streptococcus pneumoniae D39
Source: SPNE373153Cyc 17.0 (computationally predicted pathway/genome database)

Reactions in order:
1. β-D-fructofuranose + ATP => H+ + D-fructose 6-phosphate + ADP (EC 2.7.1.4)
   enzyme: manno(fructo)kinase, encoded by gki (SPD_0580); located in cytoplasm; evidence: computational, PMID 15189570
2. D-fructose 6-phosphate <=> β-D-glucose 6-phosphate (EC 5.3.1.9)
   enzyme: glucose-6-phosphate isomerase, encoded by pgi (SPD_1897); located in cytoplasm
3. β-D-glucose + ATP => H+ + β-D-glucose 6-phosphate + ADP (EC 2.7.1.2)
   enzyme: glucokinase, encoded by gki (SPD_0580); located in cytoplasm
4. β-D-glucose 6-phosphate + NADP+ => 6-phospho D-glucono-1,5-lactone + NADPH + H+ (EC 1.1.1.49)
   enzyme: glucose-6-phosphate 1-dehydrogenase, encoded by zwf (SPD_1100); located in cytoplasm
   follows step 2
5. 6-phospho D-glucono-1,5-lactone + H2O => H+ + 6-phospho D-gluconate (EC 3.1.1.31)
   enzyme: 6-phosphogluconolactonase, encoded by SPD_1333; located in cytoplasm; evidence: computational, PMID 15189570
6. 6-phospho D-gluconate + NAD(P)+ => D-ribulose 5-phosphate + CO2 + NAD(P)H (EC 1.1.1)
   no enzyme is linked to this step in the database
7. D-ribulose 5-phosphate => D-xylulose 5-phosphate (EC 5.1.3.1)
   enzyme: ribulose-phosphate 3-epimerase, encoded by rpe (SPD_1780); located in cytoplasm
8. phosphate + D-xylulose 5-phosphate => H2O + D-glyceraldehyde 3-phosphate + acetylphosphate (EC 4.1.2.9)
   no enzyme is linked to this step in the database
9. D-glyceraldehyde 3-phosphate + phosphate + NAD+ => H+ + 1,3-bisphospho-D-glycerate + NADH (EC 1.2.1.12)
   enzyme: glyceraldehyde-3-phosphate dehydrogenase, encoded by gap (SPD_1823); located in cytoplasm
10. 1,3-bisphospho-D-glycerate + ADP <=> 3-phospho-D-glycerate + ATP (EC 2.7.2.3)
   enzyme: phosphoglycerate kinase, encoded by pgk (SPD_0445); located in cytoplasm
11. 3-phospho-D-glycerate => 2-phospho-D-glycerate (EC 5.4.2.1)
   enzyme: phosphoglyceromutase, encoded by gpmA (SPD_1468); located in cytoplasm
   enzyme: phosphoglycerate mutase family protein, encoded by SPD_0870, SPD_0222; located in cytoplasm
12. 2-phospho-D-glycerate => phosphoenolpyruvate + H2O (EC 4.2.1.11)
   enzyme: phosphopyruvate hydratase, encoded by eno (SPD_1012); located in cytoplasm
13. H+ + phosphoenolpyruvate + ADP <=> pyruvate + ATP (EC 2.7.1.40)
   enzyme: pyruvate kinase, encoded by pyk (SPD_0790); located in cytoplasm
14. pyruvate + NADH + H+ => (R)-lactate + NAD+ (EC 1.1.1.28)
   no enzyme is linked to this step in the database
15. pyruvate + NADH + H+ => (S)-lactate + NAD+ (EC 1.1.1.27)
   enzyme: L-lactate dehydrogenase, encoded by ldh (SPD_1078); located in cytoplasm
   follows step 13
16. acetylphosphate + coenzyme A <=> phosphate + acetyl-CoA (EC 2.3.1.8)
   enzyme: phosphotransacetylase, encoded by eutD (SPD_0985); located in cytoplasm
   follows step 8
17. acetyl-CoA + NADH + H+ <=> acetaldehyde + coenzyme A + NAD+ (EC 1.2.1.10)
   enzyme: acetaldehyde dehydrogenase, encoded by SPD_1834; located in cytoplasm; evidence: computational, PMID 15189570
18. acetaldehyde + NADH + H+ <=> ethanol + NAD+ (EC 1.1.1.1)
   enzyme: zinc-containing alcohol dehydrogenase, encoded by SPD_1865; located in cytoplasm
   enzyme: bifunctional acetaldehyde-CoA/alcohol dehydrogenase, encoded by SPD_1834; located in cytoplasm
   enzyme: alcohol dehydrogenase, encoded by SPD_0265; located in cytoplasm
   enzyme: iron-containing alcohol dehydrogenase, encoded by SPD_1985; located in cytoplasm

Genes (21): gki, pgi, zwf, SPD_1333, rpe, gap, pgk, gpmA, SPD_0870, SPD_0222, eno, pyk, ldh, eutD, SPD_1834, SPD_1865, SPD_0265, SPD_1985, SPD_1126, SPD_1636, scrK

The pathway described above is: heterolactic fermentation

Identifier: P122-PWY
Synonyms: lactate heterofermentation; glucose fermentation to lactate; phosphoketolase pathway
Pathway class: Fermentation
Evidence: computational
